Organism: Nocardioides cavernae. Proteins placed by automatic annotation (unreviewed entries).

Member: glucose-1-phosphate adenylyltransferase (EC 2.7.7.27). Genes: glgC (F4692_003940, A0A7Y9KTL8)
  alpha-D-glucose 1-phosphate + ATP + H(+) = ADP-alpha-D-glucose + diphosphate [RHEA:12120]
Member: maltokinase (EC 2.7.1.175). Genes: F4692_002898 (A0A7Y9KSP4)
  D-maltose + ATP = alpha-maltose 1-phosphate + ADP + H(+) [RHEA:31915]
Other members. Genes: glgB (F4692_002897, A0A7Y9H5P7)

Pathway: glycogen biosynthesis (glycan biosynthesis) in Nocardioides cavernae.
